RNA degradation - Corynebacterium tuberculostearicum
KEGG pathway ctub03018
Organism: Corynebacterium tuberculostearicum (Prokaryotes > Bacteria > Actinomycetota > Corynebacterium)
Genes are placed on KEGG's reference pathway by orthology. The organism may not use every step.
Class: Genetic Information Processing > Folding, sorting and degradation

[Genes]
I6I74_02555: translation initiation factor IF-2 N-terminal domain-containing protein [K08300; EC 3.1.26.12]
eno (I6I74_09290): phosphopyruvate hydratase [K01689; EC 4.2.1.11]
I6I74_00605: polyribonucleotide nucleotidyltransferase [K00962; EC 2.7.7.8]
I6I74_09840: DEAD/DEAH box helicase [K05592; EC 5.6.2.7]
rho (I6I74_10025): transcription termination factor Rho [K03628]
I6I74_00575: ribonuclease J [K12574; EC 3.1.-.-]
dnaK (I6I74_04130): molecular chaperone DnaK [K04043]
groL (I6I74_03765): chaperonin GroEL [K04077; EC 5.6.1.7]
groL (I6I74_07475): chaperonin GroEL [K04077; EC 5.6.1.7]
ppk2 (I6I74_03750): polyphosphate kinase 2 [K22468; EC 2.7.4.34]
ppk2 (I6I74_09225): polyphosphate kinase 2 [K22468; EC 2.7.4.34]
I6I74_04615: CCA tRNA nucleotidyltransferase [K00970; EC 2.7.7.19]
